Pathway: DNA replication - Tsukamurella tyrosinosolvens
KEGG pathway tsm03030
Organism: Tsukamurella tyrosinosolvens (Prokaryotes > Bacteria > Actinomycetota > Tsukamurella)
The steps and any description are KEGG's general ones. This genome's genes are matched to them by orthology.
Class: Genetic Information Processing > Replication and repair

Genes
  ASU32_14765: hypothetical protein [K02342; EC 2.7.7.7]
  ASU32_14395: DNA polymerase III subunit alpha [K02337; EC 2.7.7.7]
  ASU32_22680: DNA polymerase III subunit gamma/tau [K02343; EC 2.7.7.7]
  ASU32_22070: DNA polymerase III subunit delta' [K02341; EC 2.7.7.7]
  ASU32_15690: DNA polymerase III subunit delta [K02340; EC 2.7.7.7]
  ASU32_00015: DNA polymerase III subunit beta [K02338; EC 2.7.7.7]
  ASU32_23605: replicative DNA helicase [K02314; EC 5.6.2.3]
  ASU32_15300: DNA primase [K02316; EC 2.7.7.101]
  ASU32_07795: hypothetical protein [K03111]
  ASU32_23630: single-stranded DNA-binding protein [K03111]
  ASU32_04645: ribonuclease HI [K03469; EC 3.1.26.4]
  ASU32_08895: ribonuclease HII [K03470; EC 3.1.26.4]
  ASU32_13415: DNA polymerase I [K02335; EC 2.7.7.7]
  ASU32_16380: DNA ligase (NAD(+)) LigA [K01972; EC 6.5.1.2]
